EMBL GEMs Luteibacter yeojuensis SU11: Transport, extracellular
Organism: Luteibacter yeojuensis SU11
39 reactions and 27 genes.
The model file names no subsystems; reactions are grouped by the subsystem or pathway that their identifiers have in BiGG, VMH, KEGG or MetaCyc, so a group may be only a fragment of its pathway.

1. Acetaldehyde reversible transport
   Acetaldehyde [extracellular space] <=> Acetaldehyde [cytosol]
   Genes: none (spontaneous)

2. 2 oxoglutarate reversible transport via symport
   2-Oxoglutarate [extracellular space] + H+ [extracellular space] <=> 2-Oxoglutarate [cytosol] + H+ [cytosol]
   Genes: WP_045828188.1

3. L alanine reversible transport via proton symport
   L-Alanine [extracellular space] + H+ [extracellular space] <=> L-Alanine [cytosol] + H+ [cytosol]
   Genes: WP_045828094.1

4. L arganine reversible transport via proton symport
   L-Arginine [extracellular space] + H+ [extracellular space] => L-Arginine [cytosol] + H+ [cytosol]
   Genes: WP_045830861.1 or WP_045830862.1

5. ARGtiDF
   L-Arginine [extracellular space] <=> L-Arginine [cytosol]
   Genes: WP_045829066.1

6. Aspartate transport via proton symport (2 H)
   L-Aspartate [extracellular space] + 2 H+ [extracellular space] => L-Aspartate [cytosol] + 2 H+ [cytosol]
   Genes: WP_045829245.1

7. Benzoate transport (diffusion)
   Benzoate [extracellular space] <=> Benzoate [cytosol]
   Genes: none (spontaneous)

8. CO2 transporter via diffusion
   CO2 [extracellular space] <=> CO2 [cytosol]
   Genes: none (spontaneous)

9. Deoxycytidine transport in via proton symport
   Deoxycytidine [extracellular space] + H+ [extracellular space] => Deoxycytidine [cytosol] + H+ [cytosol]
   Genes: WP_045828079.1

10. Deoxyribose transport via ABC system
   ATP [cytosol] + H2O [cytosol] + Deoxyribose [extracellular space] => ADP [cytosol] + H+ [cytosol] + Phosphate [cytosol] + Deoxyribose [cytosol]
   Genes: WP_045828255.1 and WP_045828256.1 and WP_045828350.1 and WP_045829068.1

11. L-fucose transport via proton symport
   L-Fucose [extracellular space] + H+ [extracellular space] <=> L-Fucose [cytosol] + H+ [cytosol]
   Genes: WP_045828344.1

12. Fumarate transport via proton symport (2 H)
   Fumarate [extracellular space] + 2 H+ [extracellular space] => Fumarate [cytosol] + 2 H+ [cytosol]
   Genes: WP_045829245.1

13. D-glucose transport in via proton symport
   D-Glucose [extracellular space] + H+ [extracellular space] => D-Glucose [cytosol] + H+ [cytosol]
   Genes: WP_045828907.1 or WP_045830699.1

14. Glycolate transport via proton symport, reversible
   Glycolate [extracellular space] + H+ [extracellular space] <=> Glycolate [cytosol] + H+ [cytosol]

15. Glycerol transport via channel
   Glycerol [cytosol] <=> Glycerol [extracellular space]
   Genes: WP_045831256.1

16. Glycine reversible transport via proton symport
   Glycine [extracellular space] + H+ [extracellular space] <=> Glycine [cytosol] + H+ [cytosol]
   Genes: WP_045828094.1

17. H2O transport via diffusion
   H2O [extracellular space] <=> H2O [cytosol]
   Genes: none (spontaneous)

18. H2St
   Hydrogen sulfide [extracellular space] <=> Hydrogen sulfide [cytosol]
   Genes: none (spontaneous)

19. Potassium reversible transport  via proton symport
   H+ [extracellular space] + Potassium [extracellular space] => H+ [cytosol] + Potassium [cytosol]
   Genes: WP_045829778.1

20. Lactose transport via proton symport
   H+ [extracellular space] + Lactose [extracellular space] <=> H+ [cytosol] + Lactose [cytosol]

21. L lactate reversible transport via proton symport
   H+ [extracellular space] + L-Lactate [extracellular space] <=> H+ [cytosol] + L-Lactate [cytosol]
   Genes: WP_045830942.1

22. LYStiDF
   L-Lysine [extracellular space] <=> L-Lysine [cytosol]
   Genes: WP_045829066.1

23. Malate transport via proton symport (2 H)
   2 H+ [extracellular space] + L-Malate [extracellular space] => 2 H+ [cytosol] + L-Malate [cytosol]
   Genes: WP_045829245.1

24. Sodium proton antiporter  HNA is 11
   Sodium [cytosol] + H+ [extracellular space] => H+ [cytosol] + Sodium [extracellular space]
   Genes: WP_045829008.1 or WP_045829580.1

25. Nicotinamide acid uptake
   Nicotinamide [extracellular space] => Nicotinamide [cytosol]

26. Ammonia reversible transport
   Ammonium [extracellular space] <=> Ammonium [cytosol]
   Genes: none (spontaneous)

27. O2 transport  diffusion
   O2 [extracellular space] <=> O2 [cytosol]
   Genes: none (spontaneous)

28. Phosphate reversible transport via symport
   H+ [extracellular space] + Phosphate [extracellular space] <=> H+ [cytosol] + Phosphate [cytosol]
   Genes: WP_045830033.1 or WP_045831381.1

29. L proline reversible transport via proton symport
   H+ [extracellular space] + L-Proline [extracellular space] <=> H+ [cytosol] + L-Proline [cytosol]
   Genes: WP_045828232.1 or WP_045828342.1

30. Pyruvate transport in via proton symport
   H+ [extracellular space] + Pyruvate [extracellular space] <=> H+ [cytosol] + Pyruvate [cytosol]
   Genes: WP_045830942.1

31. SO4t4 2
   2 Sodium [extracellular space] + Sulfate [extracellular space] => 2 Sodium [cytosol] + Sulfate [cytosol]
   Genes: WP_045827558.1

32. Spermidine transport out via proton antiport
   Spermidine [cytosol] + H+ [extracellular space] => H+ [cytosol] + Spermidine [extracellular space]
   Genes: WP_045828387.1

33. Succinate transport via proton symport (2 H)
   2 H+ [extracellular space] + Succinate [extracellular space] => 2 H+ [cytosol] + Succinate [cytosol]
   Genes: WP_045829245.1

34. Succinate transport via proton symport
   H+ [extracellular space] + Succinate [extracellular space] <=> H+ [cytosol] + Succinate [cytosol]
   Genes: WP_045827483.1

35. Urea transport via facilitate diffusion
   Urea [extracellular space] <=> Urea [cytosol]

36. Uridine transport in via proton symport
   H+ [extracellular space] + Uridine [extracellular space] => H+ [cytosol] + Uridine [cytosol]
   Genes: WP_045828079.1

37. Xanthine reversible transport
   Xanthine [extracellular space] <=> Xanthine [cytosol]

38. Ornithine transport via diffusion
   Ornithine [extracellular space] <=> Ornithine [cytosol]
   Genes: WP_045829066.1

39. Putrescine/ornithine antiporter
   Ornithine [cytosol] + Putrescine [extracellular space] <=> Putrescine [cytosol] + Ornithine [extracellular space]
   Genes: WP_045830524.1

Genes: WP_045828188.1, WP_045828094.1, WP_045830861.1, WP_045830862.1, WP_045829066.1, WP_045829245.1, WP_045828079.1, WP_045828255.1, WP_045828256.1, WP_045828350.1, WP_045829068.1, WP_045828344.1, WP_045828907.1, WP_045830699.1, WP_045831256.1, WP_045829778.1, WP_045830942.1, WP_045829008.1, WP_045829580.1, WP_045830033.1, WP_045831381.1, WP_045828232.1, WP_045828342.1, WP_045830524.1, WP_045827558.1, WP_045828387.1, WP_045827483.1